Protoporphyrin-IX biosynthesis in Actibacterium naphthalenivorans

Class: Porphyrin-containing compound metabolism. Proteins placed by automatic annotation (unreviewed entries).

Sub-pathway: 5-aminolevulinate from glycine
Step 1 of 1: 5-aminolevulinate synthase (EC 2.3.1.37). Genes: GGR17_003035 (A0A840CEF7)
  succinyl-CoA + glycine + H(+) = 5-aminolevulinate + CO2 + CoA [RHEA:12921]

Sub-pathway: coproporphyrinogen-III from 5-aminolevulinate
Step 1 of 4: porphobilinogen synthase (EC 4.2.1.24). Genes: GGR17_002004 (A0A840C9V9)
  2 5-aminolevulinate = porphobilinogen + 2 H2O + H(+) [RHEA:24064]
Step 2 of 4: hydroxymethylbilane synthase (EC 2.5.1.61). Genes: hemC (GGR17_002417, A0A840CGG9)
  4 porphobilinogen + H2O = hydroxymethylbilane + 4 NH4(+) [RHEA:13185]
Step 4 of 4: uroporphyrinogen decarboxylase (EC 4.1.1.37). Genes: hemE (GGR17_002418, A0A840CH59)
  uroporphyrinogen III + 4 H(+) = coproporphyrinogen III + 4 CO2 [RHEA:19865]

Sub-pathway: protoporphyrinogen-IX from coproporphyrinogen-III (AdoMet route)
Step 1 of 1: coproporphyrinogen dehydrogenase (EC 1.3.98.3). Genes: GGR17_002439 (A0A840CBV5)
  coproporphyrinogen III + 2 S-adenosyl-L-methionine = protoporphyrinogen IX + 2 5'-deoxyadenosine + 2 L-methionine + 2 CO2 [RHEA:15425]

Sub-pathway: protoporphyrin-IX from protoporphyrinogen-IX
Step 1 of 1. Genes: GGR17_001410 (A0A840CEA7)
  protoporphyrinogen IX + 3 A = protoporphyrin IX + 3 AH2 [RHEA:62000]
